# Other glycan degradation - Rufibacter sp. DG15C
KEGG pathway rud00511
Organism: Rufibacter sp. DG15C (Prokaryotes > Bacteria > Bacteroidota > Rufibacter)
The steps and any description are KEGG's general ones. This genome's genes are matched to them by orthology.
Class: Metabolism > Glycan biosynthesis and metabolism

Genes:
TH61_17240: beta-galactosidase [K01190; EC 3.2.1.23]
TH61_03265: beta-N-acetylhexosaminidase [K12373; EC 3.2.1.52]
TH61_17255: beta-hexosaminidase [K12373; EC 3.2.1.52]
TH61_17265: glycosylasparaginase [K01444; EC 3.5.1.26]
TH61_05250: glycosyl hydrolase [K01201; EC 3.2.1.45]
TH61_05255: glucosylceramidase [K01201; EC 3.2.1.45]
